Organism: Kitasatospora cineracea. Proteins placed by automatic annotation (unreviewed entries).

Member: coproporphyrinogen III oxidase (coproporphyrin-forming) (EC 1.3.3.15). Genes: EDD38_0416 (A0A3N4RMX9)
  coproporphyrinogen III + 3 O2 = coproporphyrin III + 3 H2O2 [RHEA:43436]
Member: coproporphyrin ferrochelatase (EC 4.99.1.9). Genes: cpfC (EDD38_0512, A0A3N4RN63)
  Fe-coproporphyrin III + 2 H(+) = coproporphyrin III + Fe(2+) [RHEA:49572]

Pathway: protoheme biosynthesis (porphyrin-containing compound metabolism) in Kitasatospora cineracea.
